MapMan bin: Protein homeostasis > proteolysis > metallopeptidase activities > M48 families > zinc metalloprotease (OMA1)
Species: Vaccinium macrocarpon
Database: MapMan bin assignment (PLAZA 5.0)
Identifier: 19.4.5.5.3
Parent bin: Protein homeostasis > proteolysis > metallopeptidase activities > M48 families

Genes assigned to this bin (4):
vmacro09881, vmacro06756, vmacro13381, vmacro06755
